Malonyl-CoA biosynthesis in Ilyobacter polytropus DSM 2926

Class: Lipid metabolism. Proteins placed by automatic annotation (unreviewed entries).

Sub-pathway: malonyl-CoA from acetyl-CoA
Step 1 of 1: biotin carboxylase (EC 6.3.4.14). Genes: Ilyop_1470 (E3H819)
  N(6)-biotinyl-L-lysyl-[protein] + hydrogencarbonate + ATP = N(6)-carboxybiotinyl-L-lysyl-[protein] + ADP + phosphate + H(+) [RHEA:13501]
Step 1 of 1: acetyl-CoA carboxytransferase (EC 2.1.3.15). Genes: accD (Ilyop_0401, E3HB40), accA (Ilyop_0402, E3HB41)
  N(6)-carboxybiotinyl-L-lysyl-[protein] + acetyl-CoA = N(6)-biotinyl-L-lysyl-[protein] + malonyl-CoA [RHEA:54728]
